EMBL GEMs Streptomyces cattleya NRRL 8057 DSM 46488: Threonine and Lysine Metabolism
Organism: Streptomyces cattleya NRRL 8057 DSM 46488
13 reactions and 26 genes.
The model file names no subsystems; reactions are grouped by the subsystem or pathway that their identifiers have in BiGG, VMH, KEGG or MetaCyc, so a group may be only a fragment of its pathway.

reaction | equation | compartment | EC | gene rule | PMID
ASPK: Aspartate kinase | L-Aspartate + ATP <-> 4-Phospho-L-aspartate + ADP | cytosol | 2.7.2.4 | WP_014143681.1 or WP_014151823.1 | -
ASAD: Aspartate-semialdehyde dehydrogenase | L-Aspartate 4-semialdehyde + NADP+ + Phosphate <-> 4-Phospho-L-aspartate + H+ + NADPH | cytosol | 1.2.1.11 | WP_014143258.1 or WP_014143680.1 or WP_014151822.1 | -
ATHRDHr: L-allo-threonine dehydrogenase | L-Allo-threonine + NADP+ <-> L-2-Amino-3-oxobutanoate + H+ + NADPH | cytosol | 1.1.1.381 | WP_014140897.1 or WP_014151139.1 | -
HSDy: Homoserine dehydrogenase (NADPH) | L-Homoserine + NADP+ <-> L-Aspartate 4-semialdehyde + H+ + NADPH | cytosol | 1.1.1.3 | WP_014144887.1 or WP_014151823.1 | -
DHDPS: Dihydrodipicolinate synthase | L-Aspartate 4-semialdehyde + Pyruvate -> 2,3-Dihydrodipicolinate + H+ + 2 H2O | cytosol | - | WP_014141159.1 or WP_014143259.1 or WP_014145227.1 or WP_014151896.1 | -
DHDPRy: Dihydrodipicolinate reductase (NADPH) | 2,3-Dihydrodipicolinate + H+ + NADPH -> NADP+ + 2,3,4,5-Tetrahydrodipicolinate | cytosol | 1.3.1.26 | WP_014145222.1 | -
THDPS: Tetrahydrodipicolinate succinylase | H2O + Succinyl-CoA + 2,3,4,5-Tetrahydrodipicolinate -> CoA + N-Succinyl-2-L-amino-6-oxoheptanedioate | cytosol | 2.3.1.117 | WP_014141838.1 | -
SDPTA: Succinyldiaminopimelate transaminase | 2-Oxoglutarate + N-Succinyl-LL-2,6-diaminoheptanedioate <-> L-Glutamate + N-Succinyl-2-L-amino-6-oxoheptanedioate | cytosol | 2.6.1.17 | WP_014144047.1 or WP_014144705.1 | -
HSK: Homoserine kinase | ATP + L-Homoserine -> ADP + H+ + O-Phospho-L-homoserine | cytosol | 2.7.1.39 | WP_014144889.1 | -
THRS: Threonine synthase | H2O + O-Phospho-L-homoserine -> Phosphate + L-Threonine | cytosol | 4.2.3.1 | WP_014143194.1 or WP_014144888.1 or WP_014151325.1 | -
SDPDS: Succinyl-diaminopimelate desuccinylase | H2O + N-Succinyl-LL-2,6-diaminoheptanedioate -> LL-2,6-Diaminoheptanedioate + Succinate | cytosol | 3.5.1.18 | WP_014144709.1 or WP_014146394.1 | -
DAPE: Diaminopimelate epimerase | LL-2,6-Diaminoheptanedioate <-> Meso-2,6-Diaminoheptanedioate | cytosol | 5.1.1.7 | WP_014145269.1 | -
DAPDC: Diaminopimelate decarboxylase | Meso-2,6-Diaminoheptanedioate + H+ -> CO2 + L-Lysine | cytosol | 4.1.1.20 | WP_014142836.1 or WP_014144886.1 or WP_014144987.1 | -